Organism: Flavobacterium commune. Proteins placed by automatic annotation (unreviewed entries).

Sub-pathway: FMN from riboflavin (ATP route)
Step 1 of 1: riboflavin kinase (EC 2.7.1.26); FAD synthase (EC 2.7.7.2). Genes: BIW12_05425 (A0A1D9P8N0)
  riboflavin + ATP = FMN + ADP + H(+) [RHEA:14357]
  FMN + ATP + H(+) = FAD + diphosphate [RHEA:17237]

Pathway: FMN biosynthesis (cofactor biosynthesis) in Flavobacterium commune.
